Protein translocation > chloroplast > inner envelope TIC translocation system > AAA-ATPase motor complex > FtsH12-FtsHi subcomplex
Actinidia chinensis, MapMan bin assignment (PLAZA 5.0)

Identifier: 23.1.3.4.1
Parent bin: Protein translocation > chloroplast > inner envelope TIC translocation system > AAA-ATPase motor complex
Child terms with annotated genes: Protein translocation > chloroplast > inner envelope TIC translocation system > AAA-ATPase motor complex > FtsH12-FtsHi subcomplex > component FtsHi (1)

Protein translocation > chloroplast > inner envelope TIC translocation system > AAA-ATPase motor complex > FtsH12-FtsHi subcomplex > component FtsHi (1):
- Actinidia20086
